MapMan bin: Enzyme classification > EC_2 transferases > EC_2.3 acyltransferase
Species: Brachypodium distachyon
Database: MapMan bin assignment (PLAZA 5.0)
Identifier: 50.2.3
Parent bin: Enzyme classification > EC_2 transferases

Genes assigned to this bin (90):
- LOC100840879 (bisdemethoxycurcumin synthase)
- LOC100822405 (tryptamine benzoyltransferase 2)
- LOC100837270 (phenolic glucoside malonyltransferase 1)
- LOC100842402 (rosmarinate synthase)
- LOC100843305 (putrescine hydroxycinnamoyltransferase 1)
- LOC100821034 (acyl transferase 1)
- LOC100832842 (acyl transferase 1)
- LOC100836346 (phenolic glucoside malonyltransferase 2)
- LOC100835340 (putrescine hydroxycinnamoyltransferase 3)
- LOC100822605 (putrescine hydroxycinnamoyltransferase 1)
- LOC100839522 (uncharacterized acetyltransferase At3g50280)
- LOC100822656 (acyl transferase 1)
- LOC100835513 (putrescine hydroxycinnamoyltransferase 1)
- LOC100821365 (hydroxycinnamoyltransferase 4)
- LOC100836652 (phenolic glucoside malonyltransferase 2)
- LOC100835138 (bisdemethoxycurcumin synthase)
- LOC100823132 (putrescine hydroxycinnamoyltransferase 1)
- LOC100832546 (uncharacterized acetyltransferase At3g50280)
- LOC100841905 (rosmarinate synthase)
- LOC100842932 (bisdemethoxycurcumin synthase)
- LOC100840881 (bisdemethoxycurcumin synthase)
- LOC100827615 (tryptamine benzoyltransferase 1)
- LOC100821987 (malonyl-CoA:anthocyanidin 5-O-glucoside-6''-O-malonyltransferase)
- LOC100845484 (putrescine hydroxycinnamoyltransferase 1)
- Bradi3g15690
- LOC100842303 (uncharacterized acetyltransferase At3g50280)
- LOC100843759 (uncharacterized acetyltransferase At3g50280)
- LOC104585484 (acyl transferase 15)
- LOC100831871 (putrescine hydroxycinnamoyltransferase 1)
- LOC100843790 (benzyl alcohol O-benzoyltransferase)
- LOC100841379 (lecithin-cholesterol acyltransferase-like 1)
- LOC100827162 (acyl transferase 9)
- LOC100843976 (uncharacterized acetyltransferase At3g50280)
- LOC104584238 (uncharacterized acetyltransferase At3g50280)
- LOC100835290 (agmatine hydroxycinnamoyltransferase 1)
- LOC100824542 (phenolic glucoside malonyltransferase 2)
- Bradi2g33975
- LOC100825626 (malonyl-CoA:anthocyanidin 5-O-glucoside-6''-O-malonyltransferase)
- LOC100835822 (putrescine hydroxycinnamoyltransferase 1)
- LOC100823029 (tryptamine benzoyltransferase 1-like)
- LOC100841473 (acyl transferase 1)
- LOC100835114 (uncharacterized LOC100835114)
- LOC100845790 (putrescine hydroxycinnamoyltransferase 1)
- LOC100844985 (acyl transferase 7)
- LOC100826859 (acyl transferase 5)
- LOC100827635 (uncharacterized acetyltransferase At3g50280)
- LOC100843104 (putrescine hydroxycinnamoyltransferase)
- LOC100830915 (acyl transferase 9)
- LOC100836117 (benzyl alcohol O-benzoyltransferase)
- LOC100835295 (lecithin-cholesterol acyltransferase-like 1)
- LOC100822619 (acyl transferase 10)
- LOC100842493 (putrescine hydroxycinnamoyltransferase 3)
- LOC100826823 (acyl transferase 15)
- LOC100832318 (protein ENHANCED PSEUDOMONAS SUSCEPTIBILTY 1)
- LOC100837888 (acyl transferase 15)
- Bradi4g24424
- LOC100829869 (agmatine coumaroyltransferase-1-like)
- LOC100836037 (phenolic glucoside malonyltransferase 1)
- LOC100824165 (hydroxycinnamoyltransferase 4)
- LOC100845455 (phenolic glucoside malonyltransferase 2)
- Bradi4g24210
- Bradi3g00878
- LOC100825103 (lecithin-cholesterol acyltransferase-like 1)
- LOC112268498 (hydroxycinnamoyltransferase 4-like)
- LOC100844001 (acyl transferase 15)
- LOC100827499 (tryptamine hydroxycinnamoyltransferase 1)
- LOC100825746 (uncharacterized acetyltransferase At3g50280)
- LOC100836103 (3'-N-debenzoyl-2'-deoxytaxol N-benzoyltransferase)
- LOC100822002 (acyl transferase 7-like)
- LOC100836148 (benzyl alcohol O-benzoyltransferase)
- LOC100823861 (fatty alcohol:caffeoyl-CoA acyltransferase)
- LOC100841890 (putrescine hydroxycinnamoyltransferase 3)
- LOC100843464 (acyl transferase 7)
- LOC100835495 (acyl transferase 15)
- Bradi4g02837
- LOC100822824 (hydroxycinnamoyltransferase 2)
- LOC100839102 (phenolic glucoside malonyltransferase 1)
- LOC100838324 (acyl transferase 5)
- LOC100838697 (coumaroyl-CoA:anthocyanidin 3-O-glucoside-6''-O-coumaroyltransferase 2)
- LOC100822456 (phenolic glucoside malonyltransferase 1)
- LOC100831202 (uncharacterized LOC100831202)
- LOC100821782 (tryptamine benzoyltransferase 1)
- LOC100834852 (bisdemethoxycurcumin synthase)
- Bradi3g45434
- LOC100841639 (tryptamine hydroxycinnamoyltransferase 1)
- Bradi3g15700
- LOC100846677 (uncharacterized LOC100846677)
- LOC100829126 (bisdemethoxycurcumin synthase)
- LOC100846634 (hydroxycinnamoyltransferase 1)
- LOC100841599 (acyl transferase 7)
